Pentose phosphate pathway in Opitutus terrae PB90-1

Genome GCF_000019965.1 (Verrucomicrobiota); 7 of 8 orthologous groups present.

- Zwf, Glucose-6-phosphate dehydrogenase (COG0364; EC 1.1.1.49): OTER_RS19740 (WP_012376711.1, 512 aa)
- Pgl, 6-phosphogluconolactonase (COG0363; EC 3.1.1.31): OTER_RS05070 (WP_012373832.1, 655 aa)
- Gnd, 6-phosphogluconate dehydrogenase (COG0362; EC 1.1.1.44): OTER_RS03835 (WP_012373585.1, 501 aa)
- Rpe, Ribulose-5-phosphate 3-epimerase (COG0036; EC 5.1.3.1): OTER_RS18205 (WP_012376411.1, 218 aa), OTER_RS22440 (WP_012377233.1, 230 aa)
- RpiB, Ribose 5-phosphate isomerase B (COG0698; EC 5.3.1.6): OTER_RS21200 (WP_012376999.1, 145 aa)
- TktA, Transketolase (COG0021; EC 2.2.1.1): OTER_RS19225 (WP_012376609.1, 662 aa)
- TalB, Transaldolase (COG0176; EC 2.2.1.2): OTER_RS03540 (WP_012373527.1, 315 aa), OTER_RS20100 (WP_012376783.1, 240 aa)
Not found in this genome: RpiA (COG0120)
